# Protein modification > phosphorylation > CMGC kinase superfamily > cyclin-dependent kinase families

Organism: Arabidopsis thaliana
Source: MapMan bin assignment (Mercator4 X4, Ensembl Plants 39)

Protein modification > phosphorylation > CMGC kinase superfamily > cyclin-dependent kinase families > CDKB kinase (1):
- CDKB1;1 (cyclin-dependent kinase B1;1)

Protein modification > phosphorylation > CMGC kinase superfamily > cyclin-dependent kinase families > CDKC kinase (1):
CDKC2

Protein modification > phosphorylation > CMGC kinase superfamily > cyclin-dependent kinase families > CDKD/CDK7 kinase (2):
CAK4, CDKD1;1

Protein modification > phosphorylation > CMGC kinase superfamily > cyclin-dependent kinase families > CDKE/CDK8 kinase (1):
- CDKE;1 (cyclin-dependent kinase E;1)

Protein modification > phosphorylation > CMGC kinase superfamily > cyclin-dependent kinase families > CDKF/CDK20 kinase (1):
CAK1AT

Protein modification > phosphorylation > CMGC kinase superfamily > cyclin-dependent kinase families > CDKG kinase (2):
AT5G63370, AT1G67580

Protein modification > phosphorylation > CMGC kinase superfamily > cyclin-dependent kinase families > CDK9 kinase (16):
- AT1G03740 (Protein kinase superfamily protein)
- AT1G09600 (Protein kinase superfamily protein)
- AT1G33770 (Protein kinase superfamily protein)
- AT1G53050 (Protein kinase superfamily protein)
- AT1G54610 (Protein kinase superfamily protein)
- AT1G57700 (Protein kinase superfamily protein)
- AT1G71530 (Protein kinase superfamily protein)
- AT1G74330 (Protein kinase superfamily protein)
- AT3G01085 (Protein kinase superfamily protein)
- AT3G05050 (Protein kinase superfamily protein)
- AT4G10010 (Protein kinase superfamily protein)
- AT4G22940 (Protein kinase superfamily protein)
- AT5G44290 (Protein kinase superfamily protein)
- AT5G50860 (Protein kinase superfamily protein)
- cdc2cAt (CDC2C)
- IBS1 (Protein kinase superfamily protein)

Identifier: 18.8.3.1
Parent bin: Protein modification > phosphorylation > CMGC kinase superfamily
Child terms with annotated genes: Protein modification > phosphorylation > CMGC kinase superfamily > cyclin-dependent kinase families > CDKB kinase (1); Protein modification > phosphorylation > CMGC kinase superfamily > cyclin-dependent kinase families > CDKC kinase (1); Protein modification > phosphorylation > CMGC kinase superfamily > cyclin-dependent kinase families > CDKD/CDK7 kinase (2); Protein modification > phosphorylation > CMGC kinase superfamily > cyclin-dependent kinase families > CDKE/CDK8 kinase (1); Protein modification > phosphorylation > CMGC kinase superfamily > cyclin-dependent kinase families > CDKF/CDK20 kinase (1); Protein modification > phosphorylation > CMGC kinase superfamily > cyclin-dependent kinase families > CDKG kinase (2); Protein modification > phosphorylation > CMGC kinase superfamily > cyclin-dependent kinase families > CDK9 kinase (16)
